EMBL GEMs Tatumella saanichensis NML 06 3099: Pentose phosphate pathway
Organism: Tatumella saanichensis NML 06 3099
10 reactions and 9 genes.
The model file names no subsystems; reactions are grouped by the subsystem or pathway that their identifiers have in BiGG, VMH, KEGG or MetaCyc, so a group may be only a fragment of its pathway.

- D-Glucose 6-phosphate + NADP+ <=> 6-phospho-D-glucono-1,5-lactone + H+ + NADPH in the cytosol. Glucose 6-phosphate dehydrogenase (EC 1.1.1.49), encoded by WP_029686773.1.
- 6-phospho-D-glucono-1,5-lactone + H2O => 6-Phospho-D-gluconate + H+ in the cytosol. 6-phosphogluconolactonase (EC 3.1.1.31), encoded by WP_029687260.1.
- 6-Phospho-D-gluconate + NADP+ => CO2 + NADPH + D-Ribulose 5-phosphate in the cytosol. Phosphogluconate dehydrogenase (EC 1.1.1.44), encoded by WP_029686649.1.
- D-Ribulose 5-phosphate <=> D-Xylulose 5-phosphate in the cytosol. Ribulose 5-phosphate 3-epimerase (EC 5.1.3.1), encoded by WP_029685387.1.
- Alpha-D-Ribose 5-phosphate + D-Xylulose 5-phosphate <=> Glyceraldehyde 3-phosphate + Sedoheptulose 7-phosphate in the cytosol. Transketolase (EC 2.2.1.1), encoded by WP_029684346.1.
- Glyceraldehyde 3-phosphate + Sedoheptulose 7-phosphate <=> D-Erythrose 4-phosphate + D-Fructose 6-phosphate in the cytosol. Transaldolase (EC 2.2.1.2), encoded by WP_029684573.1.
- Sedoheptulose 1,7-bisphosphate <=> Dihydroxyacetone phosphate + D-Erythrose 4-phosphate in the cytosol. Sedoheptulose 1,7-bisphosphate D-glyceraldehyde-3-phosphate-lyase (EC 4.1.2.13), encoded by WP_029684349.1.
- D-Erythrose 4-phosphate + D-Xylulose 5-phosphate <=> D-Fructose 6-phosphate + Glyceraldehyde 3-phosphate in the cytosol. Transketolase (EC 2.2.1.1), encoded by WP_029684346.1.
- ATP + Sedoheptulose 7-phosphate => ADP + H+ + Sedoheptulose 1,7-bisphosphate in the cytosol. Phosphofructokinase (s7p) (EC 2.7.1.11), encoded by WP_029685073.1.
- Alpha-D-Ribose 5-phosphate <=> D-Ribulose 5-phosphate in the cytosol. Ribose-5-phosphate isomerase (EC 5.3.1.6), encoded by WP_029684354.1.